L-valine degradation in Blastochloris viridis

Class: Amino-acid degradation. Proteins placed by automatic annotation (unreviewed entries).

Member: 3-hydroxyisobutyrate dehydrogenase (EC 1.1.1.31). Genes: Hgd (BVIRIDIS_02710, A0A0H5BAL0)
  3-hydroxy-2-methylpropanoate + NAD(+) = 2-methyl-3-oxopropanoate + NADH + H(+) [RHEA:17681]
